L-isoleucine biosynthesis in Clostridium cavendishii DSM 21758

Class: Amino-acid biosynthesis. Proteins placed by automatic annotation (unreviewed entries).

Sub-pathway: 2-oxobutanoate from pyruvate
Step 1 of 3: (R)-citramalate synthase (EC 2.3.3.21). Genes: SAMN02745163_00287 (A0A1M6B8X5)
  pyruvate + acetyl-CoA + H2O = (3R)-citramalate + CoA + H(+) [RHEA:19045]

Sub-pathway: L-isoleucine from 2-oxobutanoate
Step 1 of 4: acetolactate synthase (EC 2.2.1.6). Genes: SAMN02745163_00282 (A0A1M6B8A4), SAMN02745163_00288 (A0A1M6B938)
  2 pyruvate + H(+) = (2S)-2-acetolactate + CO2 [RHEA:25249]
Step 2 of 4: ketol-acid reductoisomerase (NADP(+)) (EC 1.1.1.86); ketol-acid reductoisomerase [NAD(P)(+)] (EC 1.1.1.383). Genes: ilvC (SAMN02745163_00281, A0A1M6B872)
  (2R)-2,3-dihydroxy-3-methylbutanoate + NADP(+) = (2S)-2-acetolactate + NADPH + H(+) [RHEA:22068]
  (2R,3R)-2,3-dihydroxy-3-methylpentanoate + NADP(+) = (S)-2-ethyl-2-hydroxy-3-oxobutanoate + NADPH + H(+) [RHEA:13493]
Step 3 of 4: dihydroxy-acid dehydratase (EC 4.2.1.9). Genes: ilvD (SAMN02745163_00283, A0A1M6B8V7)
  (2R)-2,3-dihydroxy-3-methylbutanoate = 3-methyl-2-oxobutanoate + H2O [RHEA:24809]
  (2R,3R)-2,3-dihydroxy-3-methylpentanoate = (S)-3-methyl-2-oxopentanoate + H2O [RHEA:27694]
Step 4 of 4: branched-chain-amino-acid transaminase (EC 2.6.1.42). Genes: SAMN02745163_00679 (A0A1M6DAX2)
  L-leucine + 2-oxoglutarate = 4-methyl-2-oxopentanoate + L-glutamate [RHEA:18321]
  L-isoleucine + 2-oxoglutarate = (S)-3-methyl-2-oxopentanoate + L-glutamate [RHEA:24801]
  L-valine + 2-oxoglutarate = 3-methyl-2-oxobutanoate + L-glutamate [RHEA:24813]
